Organism: Chenopodium quinoa
Source: MapMan bin assignment (PLAZA 5.0)

Genes assigned to this bin (4):
- AUR62013651
- AUR62016117
- LOC110714594 (transketolase, chloroplastic-like)
- LOC110738065 (transketolase, chloroplastic-like)

MapMan bin: Photosynthesis > calvin cycle > transketolase
Identifier: 1.2.7
Parent bin: Photosynthesis > calvin cycle
